EMBL GEMs Pseudonocardia autotrophica NRRL B 16064: Valine, leucine and isoleucine degradation
Organism: Pseudonocardia autotrophica NRRL B 16064
4 reactions and 4 genes.
The model file names no subsystems; reactions are grouped by the subsystem or pathway that their identifiers have in BiGG, VMH, KEGG or MetaCyc, so a group may be only a fragment of its pathway.

1. 3-hydroxyacyl-CoA dehydratase (3-hydroxyisobutyryl-CoA) (mitochondria), EC 4.2.1.17
   H2O + 2-Methylprop-2-enoyl-CoA => (S)-3-Hydroxyisobutyryl-CoA  (cytosol)

2. 2 Methylprop 2 enoyl CoA  2 Methylbut 2 enoyl CoA, EC 4.2.1.17
   H2O + Trans-2-Methylbut-2-enoyl-CoA <=> (S)-3-Hydroxy-2-methylbutyryl-CoA  (cytosol)
   Genes: WP_051736623.1 or WP_051736625.1

3. 3 hydroxyacyl CoA dehydrogenase  2 Methylacetoacetyl CoA, EC 1.1.1.35
   NAD+ + (S)-3-Hydroxy-2-methylbutyryl-CoA <=> H+ + NADH + 2-Methyl-3-acetoacetyl-CoA  (cytosol)

4. 2-Methylacetyl-CoA thiolase, EC 2.3.1.9
   CoA + 2-Methyl-3-acetoacetyl-CoA => Acetyl-CoA + Propanoyl-CoA  (cytosol)
   Genes: WP_037040999.1 or WP_037045850.1